AGORA2 Alloprevotella tannerae ATCC 51259: Transport, periplasmatic
Organism: Alloprevotella tannerae ATCC 51259
168 reactions.

1. meso-2,6-Diaminoheptanedioate diffusion extracellular to periplasm
   meso-2,6-Diaminoheptanedioate [extracellular space] <-> meso-2,6-Diaminoheptanedioate [periplasm]

2. M-diaminopimelic acid ABC transport, periplasmatic
   meso-2,6-Diaminoheptanedioate [periplasm] + ATP [cytosol] + H2O [cytosol] -> meso-2,6-Diaminoheptanedioate [cytosol] + ADP [cytosol] + H+ [cytosol] + phosphate [cytosol]

3. 2-Demethylmenaquinone 8 diffusion extracellular to periplasm
   2-Demethylmenaquinone 8 [extracellular space] <-> 2-Demethylmenaquinone 8 [periplasm]

4. 2-Demethylmenaquinone 8 uptake via ABC transporter, periplasmatic
   2-Demethylmenaquinone 8 [periplasm] + ATP [cytosol] + H2O [cytosol] -> 2-Demethylmenaquinone 8 [cytosol] + ADP [cytosol] + H+ [cytosol] + phosphate [cytosol]

5. acetate diffusion extracellular to periplasm
   Acetate [extracellular space] <-> Acetate [periplasm]

6. acetate transporter, periplasmatic
   Acetate [periplasm] <-> Acetate [cytosol]

7. Adenosine diffusion extracellular to periplasm
   Adenosine [extracellular space] <-> Adenosine [periplasm]

8. Adenosine Transport Cnt3, periplasmatic
   Adenosine [periplasm] + H+ [periplasm] <-> Adenosine [cytosol] + H+ [cytosol]

9. L-alanine diffusion extracellular to periplasm
   L-alanine [extracellular space] <-> L-alanine [periplasm]

10. L-Alanine Reversible Transport via Proton Symport, periplasmatic
   L-alanine [periplasm] + H+ [periplasm] <-> L-alanine [cytosol] + H+ [cytosol]

11. D-Arabinose diffusion extracellular to periplasm
   D-Arabinose [extracellular space] <-> D-Arabinose [periplasm]

12. D-Arabinose transport via proton symport, periplasmatic
   D-Arabinose [periplasm] + H+ [periplasm] <-> D-Arabinose [cytosol] + H+ [cytosol]

13. L-arginine diffusion extracellular to periplasm
   L-arginine [extracellular space] <-> L-arginine [periplasm]

14. L arginine transport in via proton symport, periplasmatic
   L-arginine [periplasm] + H+ [periplasm] -> L-arginine [cytosol] + H+ [cytosol]

15. L-asparagine diffusion extracellular to periplasm
   L-asparagine [extracellular space] <-> L-asparagine [periplasm]

16. L-asparagine reversible transport via proton symport, periplasmatic
   L-asparagine [periplasm] + H+ [periplasm] <-> L-asparagine [cytosol] + H+ [cytosol]

17. calcium(2+) diffusion extracellular to periplasm, EC 3.6.3.8
   calcium(2+) [extracellular space] <-> calcium(2+) [periplasm]

18. citrate-ca2[c]:H+ symporter, periplasmatic
   calcium(2+) [periplasm] + Citrate [periplasm] + H+ [periplasm] <-> calcium(2+) [cytosol] + Citrate [cytosol] + H+ [cytosol]

19. cadmium transport out via ABC system, periplasmatic
   ATP [cytosol] + Cadmium [cytosol] + H2O [cytosol] -> ADP [cytosol] + Cadmium [periplasm] + H+ [cytosol] + phosphate [cytosol]

20. Cadmium diffusion extracellular to periplasm
   Cadmium [extracellular space] <-> Cadmium [periplasm]

21. L-cysteinylglycine diffusion extracellular to periplasm
   L-cysteinylglycine [extracellular space] <-> L-cysteinylglycine [periplasm]

22. Cys-Gly Transport in via Proton Symport, periplasmatic
   L-cysteinylglycine [periplasm] + 2 H+ [periplasm] -> L-cysteinylglycine [cytosol] + 2 H+ [cytosol]

23. Citrate diffusion extracellular to periplasm
   Citrate [extracellular space] <-> Citrate [periplasm]

24. Chloride diffusion extracellular to periplasm
   Chloride [extracellular space] <-> Chloride [periplasm]

25. Major Facilitator(MFS) TCDB:2.A.1.14.6, periplasmatic
   Chloride [periplasm] <-> Chloride [cytosol]

26. carbon dioxide diffusion extracellular to periplasm
   CO2 [extracellular space] <-> CO2 [periplasm]

27. CO2 Transporter via Diffusion, periplasmatic
   CO2 [periplasm] <-> CO2 [cytosol]

28. Co2+ diffusion extracellular to periplasm
   Co2+ [extracellular space] <-> Co2+ [periplasm]

29. Cobalt transport via ABC system, periplasmatic
   ATP [cytosol] + Co2+ [periplasm] + H2O [cytosol] -> ADP [cytosol] + Co2+ [cytosol] + H+ [cytosol] + phosphate [cytosol]

30. chromate transport out via proton antiport, periplasmatic
   chromate [cytosol] + H+ [periplasm] <-> chromate [periplasm] + H+ [cytosol]

31. chromate diffusion extracellular to periplasm
   chromate [extracellular space] <-> chromate [periplasm]

32. Cu2+ diffusion extracellular to periplasm
   Cu2+ [extracellular space] <-> Cu2+ [periplasm]

33. Copper transport via ABC system, periplasmatic
   ATP [cytosol] + Cu2+ [periplasm] + H2O [cytosol] -> ADP [cytosol] + Cu2+ [cytosol] + H+ [cytosol] + phosphate [cytosol]

34. Copper export via ATPase, periplasmatic
   ATP [cytosol] + Cu2+ [cytosol] + H2O [cytosol] -> ADP [cytosol] + Cu2+ [periplasm] + H+ [cytosol] + phosphate [cytosol]

35. Cytidine diffusion extracellular to periplasm
   Cytidine [extracellular space] <-> Cytidine [periplasm]

36. Cytidine Transport in via Proton Symport, Reversible, periplasmatic
   Cytidine [periplasm] + H+ [periplasm] <-> Cytidine [cytosol] + H+ [cytosol]

37. 2-deoxyadenosine diffusion extracellular to periplasm
   2-deoxyadenosine [extracellular space] <-> 2-deoxyadenosine [periplasm]

38. deoxyadenosine transport in via proton symport reversible, periplasmatic
   2-deoxyadenosine [periplasm] + H+ [periplasm] <-> 2-deoxyadenosine [cytosol] + H+ [cytosol]

39. Deoxycytidine diffusion extracellular to periplasm
   Deoxycytidine [extracellular space] <-> Deoxycytidine [periplasm]

40. deoxycytidine transport in via proton symport reversible, periplasmatic
   Deoxycytidine [periplasm] + H+ [periplasm] <-> Deoxycytidine [cytosol] + H+ [cytosol]

41. Deoxyguanosine diffusion extracellular to periplasm
   Deoxyguanosine [extracellular space] <-> Deoxyguanosine [periplasm]

42. deoxyguanosine transport in via proton symport, periplasmatic
   Deoxyguanosine [periplasm] + H+ [periplasm] -> Deoxyguanosine [cytosol] + H+ [cytosol]

43. Deoxyinosine diffusion extracellular to periplasm
   Deoxyinosine [extracellular space] <-> Deoxyinosine [periplasm]

44. deoxyinosine transport in via proton symport, periplasmatic
   Deoxyinosine [periplasm] + H+ [periplasm] -> Deoxyinosine [cytosol] + H+ [cytosol]

45. Deoxyuridine diffusion extracellular to periplasm
   Deoxyuridine [extracellular space] <-> Deoxyuridine [periplasm]

46. deoxyuridine transport in via proton symport, periplasmatic
   Deoxyuridine [periplasm] + H+ [periplasm] -> Deoxyuridine [cytosol] + H+ [cytosol]

47. Fe2+ diffusion extracellular to periplasm
   Fe2+ [extracellular space] <-> Fe2+ [periplasm]

48. iron (II) transport via ABC system, periplasmatic
   ATP [cytosol] + Fe2+ [periplasm] + H2O [cytosol] -> ADP [cytosol] + Fe2+ [cytosol] + H+ [cytosol] + phosphate [cytosol]

49. Fe3+ diffusion extracellular to periplasm
   Fe3+ [extracellular space] <-> Fe3+ [periplasm]

50. iron (III) transport via ABC system, periplasmatic, EC 3.6.3.30
   ATP [cytosol] + Fe3+ [periplasm] + H2O [cytosol] -> ADP [cytosol] + Fe3+ [cytosol] + H+ [cytosol] + phosphate [cytosol]

51. Folate diffusion extracellular to periplasm
   Folate [extracellular space] <-> Folate [periplasm]

52. FOLt, periplasmatic
   Folate [periplasm] + H+ [periplasm] <-> Folate [cytosol] + H+ [cytosol]

53. Formate diffusion extracellular to periplasm
   Formate [extracellular space] <-> Formate [periplasm]

54. formate transport via diffusion, periplasmatic
   Formate [periplasm] <-> Formate [cytosol]

55. D-Fructose diffusion extracellular to periplasm
   D-Fructose [extracellular space] <-> D-Fructose [periplasm]

56. D-fructose transport in via proton symport reversible, periplasmatic
   D-Fructose [periplasm] + H+ [periplasm] <-> D-Fructose [cytosol] + H+ [cytosol]

57. Fumarate diffusion extracellular to periplasm
   Fumarate [extracellular space] <-> Fumarate [periplasm]

58. fumarate irreversible transport via symport, periplasmatic
   Fumarate [periplasm] + H+ [periplasm] -> Fumarate [cytosol] + H+ [cytosol]

59. D-glucose diffusion extracellular to periplasm
   D-glucose [extracellular space] <-> D-glucose [periplasm]

60. D-glucose transport via ABC system, periplasmatic, EC 3.6.3.17
   ATP [cytosol] + D-glucose [periplasm] + H2O [cytosol] -> ADP [cytosol] + D-glucose [cytosol] + H+ [cytosol] + phosphate [cytosol]

61. L-glutamate diffusion extracellular to periplasm
   L-glutamate [extracellular space] <-> L-glutamate [periplasm]

62. L-glutamate transport via proton symport, reversible, periplasmatic
   L-glutamate [periplasm] + H+ [periplasm] <-> L-glutamate [cytosol] + H+ [cytosol]

63. Glycerol diffusion extracellular to periplasm
   Glycerol [extracellular space] <-> Glycerol [periplasm]

64. Glycerol Transport via Channel, periplasmatic
   Glycerol [cytosol] <-> Glycerol [periplasm]

65. glycogen, structure 2 (glycogenin-1,6-{7[1,4-Glc], 4[1,4-Glc]}) diffusion extracellular to periplasm
   glycogen, structure 2 (glycogenin-1,6-{7[1,4-Glc], 4[1,4-Glc]}) [extracellular space] <-> glycogen, structure 2 (glycogenin-1,6-{7[1,4-Glc], 4[1,4-Glc]}) [periplasm]

66. glycogen, structure 4 (glycogenin-1,6-{2[1,4-Glc], [1,4-Glc]}) diffusion extracellular to periplasm
   glycogen, structure 4 (glycogenin-1,6-{2[1,4-Glc], [1,4-Glc]}) [extracellular space] <-> glycogen, structure 4 (glycogenin-1,6-{2[1,4-Glc], [1,4-Glc]}) [periplasm]

67. glycogen, structure 5 (glycogenin-2[1,4-Glc]) diffusion extracellular to periplasm
   glycogen, structure 5 (glycogenin-2[1,4-Glc]) [extracellular space] <-> glycogen, structure 5 (glycogenin-2[1,4-Glc]) [periplasm]

68. Guanosine diffusion extracellular to periplasm
   Guanosine [extracellular space] <-> Guanosine [periplasm]

69. Guanosine Transport in via Proton Symport Reversible, periplasmatic
   Guanosine [periplasm] + H+ [periplasm] <-> Guanosine [cytosol] + H+ [cytosol]

70. Reduced glutathione diffusion extracellular to periplasm
   Reduced glutathione [extracellular space] <-> Reduced glutathione [periplasm]

71. glutathione transport, periplasmatic
   Reduced glutathione [periplasm] -> Reduced glutathione [cytosol]

72. Guanine diffusion extracellular to periplasm
   Guanine [extracellular space] <-> Guanine [periplasm]

73. guanine transport in via proton symport, periplasmatic
   Guanine [periplasm] + H+ [periplasm] -> Guanine [cytosol] + H+ [cytosol]

74. Water diffusion extracellular to periplasm
   H2O [extracellular space] <-> H2O [periplasm]

75. H2O Transport via Diffusion, periplasmatic
   H2O [periplasm] <-> H2O [cytosol]

76. Mercury (Hg+2) ABC transporter, periplasmatic
   ATP [cytosol] + H2O [cytosol] + Hg2+ [cytosol] -> ADP [cytosol] + H+ [cytosol] + Hg2+ [periplasm] + phosphate [cytosol]

77. Hg2+ diffusion extracellular to periplasm
   Hg2+ [extracellular space] <-> Hg2+ [periplasm]

78. L-histidine diffusion extracellular to periplasm
   L-histidine [extracellular space] <-> L-histidine [periplasm]

79. L-histidine reversible transport via proton symport, periplasmatic
   H+ [periplasm] + L-histidine [periplasm] <-> H+ [cytosol] + L-histidine [cytosol]

80. proton diffusion extracellular to periplasm
   H+ [extracellular space] <-> H+ [periplasm]

81. L-isoleucine diffusion extracellular to periplasm
   L-isoleucine [extracellular space] <-> L-isoleucine [periplasm]

82. L-isoleucine reversible transport via proton symport, periplasmatic
   H+ [periplasm] + L-isoleucine [periplasm] <-> H+ [cytosol] + L-isoleucine [cytosol]

83. Inosine diffusion extracellular to periplasm
   Inosine [extracellular space] <-> Inosine [periplasm]

84. Inosine Transport in via Proton Symport, Reversible, periplasmatic
   H+ [periplasm] + Inosine [periplasm] <-> H+ [cytosol] + Inosine [cytosol]

85. Isocaproate diffusion extracellular to periplasm
   Isocaproate [extracellular space] <-> Isocaproate [periplasm]

86. Isocaproate transport via proton symport, periplasmatic
   H+ [periplasm] + Isocaproate [periplasm] <-> H+ [cytosol] + Isocaproate [cytosol]

87. Isovalerate, 3-Methylbutanoate diffusion extracellular to periplasm
   Isovalerate, 3-Methylbutanoate [extracellular space] <-> Isovalerate, 3-Methylbutanoate [periplasm]

88. Isovalerate transport via proton symport, periplasmatic
   H+ [periplasm] + Isovalerate, 3-Methylbutanoate [periplasm] <-> H+ [cytosol] + Isovalerate, 3-Methylbutanoate [cytosol]

89. potassium diffusion extracellular to periplasm
   potassium [extracellular space] <-> potassium [periplasm]

90. potassium transport via uniport reversible (facilitated diffusion), periplasmatic
   potassium [periplasm] <-> potassium [cytosol]

91. potassium proton antiporter irreversible, periplasmatic
   H+ [periplasm] + potassium [cytosol] -> H+ [cytosol] + potassium [periplasm]

92. Lactose diffusion extracellular to periplasm
   Lactose [extracellular space] <-> Lactose [periplasm]

93. lactose transport via ABC system (import), periplasmatic
   ATP [cytosol] + H2O [cytosol] + Lactose [periplasm] -> ADP [cytosol] + H+ [cytosol] + Lactose [cytosol] + phosphate [cytosol]

94. L-leucine diffusion extracellular to periplasm
   L-leucine [extracellular space] <-> L-leucine [periplasm]

95. L-leucine reversible transport via proton symport, periplasmatic
   H+ [periplasm] + L-leucine [periplasm] <-> H+ [cytosol] + L-leucine [cytosol]

96. L-lysine diffusion extracellular to periplasm
   L-lysine [extracellular space] <-> L-lysine [periplasm]

97. L-lysine reversible transport via proton symport, periplasmatic
   H+ [periplasm] + L-lysine [periplasm] <-> H+ [cytosol] + L-lysine [cytosol]

98. Maltose diffusion extracellular to periplasm
   Maltose [extracellular space] <-> Maltose [periplasm]

99. maltose transport via ABC system, periplasmatic, EC 3.6.3.19
   ATP [cytosol] + H2O [cytosol] + Maltose [periplasm] -> ADP [cytosol] + H+ [cytosol] + Maltose [cytosol] + phosphate [cytosol]

100. D-Mannose diffusion extracellular to periplasm
   D-Mannose [extracellular space] <-> D-Mannose [periplasm]

101. mannose transport via ABC transporter, periplasmatic
   ATP [cytosol] + H2O [cytosol] + D-Mannose [periplasm] -> ADP [cytosol] + H+ [cytosol] + D-Mannose [cytosol] + phosphate [cytosol]

102. L-methionine diffusion extracellular to periplasm
   L-methionine [extracellular space] <-> L-methionine [periplasm]

103. L-methionine reversible transport via proton symport, periplasmatic
   H+ [periplasm] + L-methionine [periplasm] <-> H+ [cytosol] + L-methionine [cytosol]

104. magnesium diffusion extracellular to periplasm
   magnesium [extracellular space] <-> magnesium [periplasm]

105. magnesium transport via ABC system, periplasmatic
   ATP [cytosol] + H2O [cytosol] + magnesium [periplasm] -> ADP [cytosol] + H+ [cytosol] + magnesium [cytosol] + phosphate [cytosol]

106. Menaquinone Secretion/ Uptake (Menaquinone 8), periplasmatic
   Menaquinone 8 [cytosol] <-> Menaquinone 8 [periplasm]

107. Menaquinone 8 diffusion extracellular to periplasm
   Menaquinone 8 [extracellular space] <-> Menaquinone 8 [periplasm]

108. Mn2+ diffusion extracellular to periplasm
   Mn2+ [extracellular space] <-> Mn2+ [periplasm]

109. manganese transport in via proton symport, periplasmatic
   H+ [periplasm] + Mn2+ [periplasm] -> H+ [cytosol] + Mn2+ [cytosol]

110. Sodium diffusion extracellular to periplasm
   Sodium [extracellular space] <-> Sodium [periplasm]

111. Nicotinic acid transport by proton symport reversible, periplasmatic
   H+ [cytosol] + Nicotinate [cytosol] <-> H+ [periplasm] + Nicotinate [periplasm]

112. Nicotinate diffusion extracellular to periplasm
   Nicotinate [extracellular space] <-> Nicotinate [periplasm]

113. Sodium Proton Antiporter (H:Na Is 1:1), periplasmatic
   H+ [periplasm] + Sodium [cytosol] <-> H+ [cytosol] + Sodium [periplasm]

114. Transport of Ammonium ion, periplasmatic
   Ammonium [periplasm] <-> Ammonium [cytosol]

115. Ammonium diffusion extracellular to periplasm
   Ammonium [extracellular space] <-> Ammonium [periplasm]

116. O2 diffusion extracellular to periplasm
   O2 [extracellular space] <-> O2 [periplasm]

117. O2 Transport (Diffusion), periplasmatic
   O2 [periplasm] <-> O2 [cytosol]

118. octadecanoate (n-C18:0) diffusion extracellular to periplasm
   octadecanoate (n-C18:0) [extracellular space] <-> octadecanoate (n-C18:0) [periplasm]

119. Octadecanoate transport via proton symport, periplasmatic
   H+ [periplasm] + octadecanoate (n-C18:0) [periplasm] -> H+ [cytosol] + octadecanoate (n-C18:0) [cytosol]

120. Lead diffusion extracellular to periplasm
   Lead [extracellular space] <-> Lead [periplasm]

121. Lead (Pb+2) ABC transporter, periplasmatic
   ATP [cytosol] + H2O [cytosol] + Lead [cytosol] -> ADP [cytosol] + H+ [cytosol] + Lead [periplasm] + phosphate [cytosol]

122. Protoheme diffusion extracellular to periplasm
   Protoheme [extracellular space] <-> Protoheme [periplasm]

123. Heme transport via ABC system, periplasmatic
   ATP [cytosol] + H2O [cytosol] + Protoheme [periplasm] -> ADP [cytosol] + H+ [cytosol] + Protoheme [cytosol] + phosphate [cytosol]

124. L-phenylalanine diffusion extracellular to periplasm
   L-phenylalanine [extracellular space] <-> L-phenylalanine [periplasm]

125. L-phenylalanine reversible transport via proton symport, periplasmatic
   H+ [periplasm] + L-phenylalanine [periplasm] <-> H+ [cytosol] + L-phenylalanine [cytosol]

126. Transport of Orthophosphate, periplasmatic
   H+ [periplasm] + phosphate [periplasm] <-> H+ [cytosol] + phosphate [cytosol]

127. hydrogenphosphate diffusion extracellular to periplasm
   phosphate [extracellular space] <-> phosphate [periplasm]

128. (R)-Pantothenate diffusion extracellular to periplasm
   (R)-Pantothenate [extracellular space] <-> (R)-Pantothenate [periplasm]

129. Pantothenate transport via ECF transporter, periplasmatic
   ATP [cytosol] + H2O [cytosol] + (R)-Pantothenate [periplasm] -> ADP [cytosol] + H+ [cytosol] + phosphate [cytosol] + (R)-Pantothenate [cytosol]

130. Diphosphate export via proton symport, periplasmatic
   H+ [cytosol] + Diphosphate [cytosol] -> H+ [periplasm] + Diphosphate [periplasm]

131. Diphosphate diffusion extracellular to periplasm
   Diphosphate [extracellular space] <-> Diphosphate [periplasm]

132. L-proline diffusion extracellular to periplasm
   L-proline [extracellular space] <-> L-proline [periplasm]

133. L-Proline Reversible Transport via Proton Symport, periplasmatic
   H+ [periplasm] + L-proline [periplasm] <-> H+ [cytosol] + L-proline [cytosol]

134. Putrescine diffusion extracellular to periplasm
   Putrescine [extracellular space] <-> Putrescine [periplasm]

135. putrescine transport in via proton symport, periplasmatic
   H+ [periplasm] + Putrescine [periplasm] -> H+ [cytosol] + Putrescine [cytosol]

136. Ubiquinone-8 uptake via ABC transporter, periplasmatic
   ATP [cytosol] + H2O [cytosol] + Ubiquinone-8 [periplasm] -> ADP [cytosol] + H+ [cytosol] + phosphate [cytosol] + Ubiquinone-8 [cytosol]

137. Ubiquinone-8 diffusion extracellular to periplasm
   Ubiquinone-8 [extracellular space] <-> Ubiquinone-8 [periplasm]

138. Riboflavin diffusion extracellular to periplasm
   Riboflavin [extracellular space] <-> Riboflavin [periplasm]

139. riboflavin transport in via proton symport reversible, periplasmatic
   H+ [periplasm] + Riboflavin [periplasm] <-> H+ [cytosol] + Riboflavin [cytosol]

140. Siroheme diffusion extracellular to periplasm
   Siroheme [extracellular space] <-> Siroheme [periplasm]

141. Siroheme transport via ABC system, periplasmatic
   ATP [cytosol] + H2O [cytosol] + Siroheme [periplasm] -> ADP [cytosol] + H+ [cytosol] + phosphate [cytosol] + Siroheme [cytosol]

142. sulfate diffusion extracellular to periplasm
   sulfate [extracellular space] <-> sulfate [periplasm]

143. sulfate transport in via proton symport, periplasmatic
   H+ [periplasm] + sulfate [periplasm] <-> H+ [cytosol] + sulfate [cytosol]

144. Spermidine diffusion extracellular to periplasm
   Spermidine [extracellular space] <-> Spermidine [periplasm]

145. spermidine transport via ABC system, periplasmatic, EC 3.6.3.31
   ATP [cytosol] + H2O [cytosol] + Spermidine [periplasm] -> ADP [cytosol] + H+ [cytosol] + phosphate [cytosol] + Spermidine [cytosol]

146. Succinate diffusion extracellular to periplasm
   Succinate [extracellular space] <-> Succinate [periplasm]

147. succinate transport via proton symport, periplasmatic
   H+ [periplasm] + Succinate [periplasm] <-> H+ [cytosol] + Succinate [cytosol]

148. Thiamin diffusion extracellular to periplasm
   Thiamin [extracellular space] <-> Thiamin [periplasm]

149. thiamine transport via ABC system, periplasmatic
   ATP [cytosol] + H2O [cytosol] + Thiamin [periplasm] -> ADP [cytosol] + H+ [cytosol] + phosphate [cytosol] + Thiamin [cytosol]

150. L-threonine diffusion extracellular to periplasm
   L-threonine [extracellular space] <-> L-threonine [periplasm]

151. L-threonine reversible transport via proton symport, periplasmatic
   H+ [periplasm] + L-threonine [periplasm] <-> H+ [cytosol] + L-threonine [cytosol]

152. Thymidine diffusion extracellular to periplasm
   Thymidine [extracellular space] <-> Thymidine [periplasm]

153. Thymidine Transport in via Proton Symport Reversible, periplasmatic
   H+ [periplasm] + Thymidine [periplasm] <-> H+ [cytosol] + Thymidine [cytosol]

154. L-tryptophan diffusion extracellular to periplasm
   L-tryptophan [extracellular space] <-> L-tryptophan [periplasm]

155. L-tryptophan reversible transport via proton symport, periplasmatic
   H+ [periplasm] + L-tryptophan [periplasm] <-> H+ [cytosol] + L-tryptophan [cytosol]

156. tetradecanoate (n-C14:0) diffusion extracellular to periplasm
   tetradecanoate (n-C14:0) [extracellular space] <-> tetradecanoate (n-C14:0) [periplasm]

157. Tetradecanoate transport via proton symport, periplasmatic
   H+ [periplasm] + tetradecanoate (n-C14:0) [periplasm] -> H+ [cytosol] + tetradecanoate (n-C14:0) [cytosol]

158. Tyr-194 of apo-glycogenin protein (primer for glycogen synthesis) diffusion extracellular to periplasm
   Tyr-194 of apo-glycogenin protein (primer for glycogen synthesis) [extracellular space] <-> Tyr-194 of apo-glycogenin protein (primer for glycogen synthesis) [periplasm]

159. L-tyrosine diffusion extracellular to periplasm
   L-tyrosine [extracellular space] <-> L-tyrosine [periplasm]

160. L-tyrosine reversible transport via proton symport, periplasmatic
   H+ [periplasm] + L-tyrosine [periplasm] <-> H+ [cytosol] + L-tyrosine [cytosol]

161. uracil diffusion extracellular to periplasm
   uracil [extracellular space] <-> uracil [periplasm]

162. uracil transport in via proton symport, periplasmatic
   H+ [periplasm] + uracil [periplasm] -> H+ [cytosol] + uracil [cytosol]

163. Uridine diffusion extracellular to periplasm
   Uridine [extracellular space] <-> Uridine [periplasm]

164. Uridine Transport in via Proton Symport Reversible, periplasmatic
   H+ [periplasm] + Uridine [periplasm] <-> H+ [cytosol] + Uridine [cytosol]

165. L-valine diffusion extracellular to periplasm
   L-valine [extracellular space] <-> L-valine [periplasm]

166. L-valine reversible transport via proton symport, periplasmatic
   H+ [periplasm] + L-valine [periplasm] <-> H+ [cytosol] + L-valine [cytosol]

167. Zinc diffusion extracellular to periplasm
   Zinc [extracellular space] <-> Zinc [periplasm]

168. zinc transport via ABC system, periplasmatic, EC 3.6.3.5
   ATP [cytosol] + H2O [cytosol] + Zinc [periplasm] -> ADP [cytosol] + H+ [cytosol] + phosphate [cytosol] + Zinc [cytosol]